Pathway: Base excision repair - Allofrancisella guangzhouensis
KEGG pathway fgu03410
Organism: Allofrancisella guangzhouensis (Prokaryotes > Bacteria > other Gammaproteobacteria > Allofrancisella)
Projected from a reference pathway through KEGG orthologs, so not all of it need apply to this organism.
Only part of this genome's gene assignments is listed here.
Class: Genetic Information Processing > Replication and repair

Genes
  SD28_05255: DNA-(apurinic or apyrimidinic site) lyase [K01142; EC 3.1.11.2]
  ligA (SD28_03105): NAD-dependent DNA ligase LigA [K01972; EC 6.5.1.2]
  SD28_00385: DNA polymerase I [K02335; EC 2.7.7.7]
  SD28_03345: uracil-DNA glycosylase [K03648; EC 3.2.2.27]
  SD28_06300: 3-methyladenine DNA glycosylase [K03652; EC 3.2.2.21]
  SD28_07075: single-stranded DNA exonuclease [K07462; EC 3.1.-.-]
  SD28_03430: 5-hydroxymethyluracil DNA glycosylase [K10563; EC 3.2.2.23, 4.2.99.18]
  SD28_06590: endonuclease III [K10773; EC 3.2.2.-, 4.2.99.18]
